Phosphatidylserine biosynthesis in Canis lupus dingo

Class: Phospholipid metabolism. Proteins placed by automatic annotation (unreviewed entries).

Member: L-serine-phosphatidylethanolamine phosphatidyltransferase (EC 2.7.8.29). Genes: PTDSS2 (A0A8C0K1N7)
  a 1,2-diacyl-sn-glycero-3-phosphoethanolamine + L-serine = a 1,2-diacyl-sn-glycero-3-phospho-L-serine + ethanolamine [RHEA:27606]
  1-hexadecanoyl-2-(9Z-octadecenoyl)-sn-glycero-3-phosphoethanolamine + L-serine = 1-hexadecanoyl-2-(9Z-octadecenoyl)-sn-glycero-3-phospho-L-serine + ethanolamine [RHEA:41484]
  1-(1Z-octadecenyl)-2-(9Z-octadecenoyl)-sn-glycero-3-phosphoethanolamine + L-serine = 1-(1Z-octadecenyl)-2-(9Z-octadecenoyl)-sn-glycero-3-phospho-L-serine + ethanolamine [RHEA:41600]
  1-octadecanoyl-2-(9Z-octadecenoyl)-sn-glycero-3-phosphoethanolamine + L-serine = 1-octadecanoyl-2-(9Z-octadecenoyl)-sn-glycero-3-phospho-L-serine + ethanolamine [RHEA:40795]
  1-octadecanoyl-2-(5Z,8Z,11Z,14Z)-eicosatetraenoyl-sn-glycero-3-phosphoethanolamine + L-serine = 1-octadecanoyl-2-(5Z,8Z,11Z,14Z)-eicosatetraenoyl-sn-glycero-3-phosphoserine + ethanolamine [RHEA:41500]
  1-(1Z-octadecenyl)-2-(4Z,7Z,10Z,13Z,16Z,19Z-docosahexaenoyl)-sn-glycero-3-phosphoethanolamine + L-serine = 1-(1Z-octadecenyl)-2-(4Z,7Z,10Z,13Z,16Z,19Z-docosahexaenoyl)-sn-glycero-3-phospho-L-serine + ethanolamine [RHEA:41496]
  1-octadecanoyl-2-(4Z,7Z,10Z,13Z,16Z,19Z-docosahexaenoyl)-sn-glycero-3-phosphoethanolamine + L-serine = 1-octadecanoyl-2-(4Z,7Z,10Z,13Z,16Z,19Z-docosahexaenoyl)-sn-glycero-3-phosphoserine + ethanolamine [RHEA:41492]
  1-(1Z-octadecenyl)-2-(5Z,8Z,11Z,14Z- eicosatetraenoyl)-sn-glycero-3-phosphoethanolamine + L-serine = 1-(1Z-octadecenyl)-2-(5Z,8Z,11Z,14Z-eicosatetraenoyl)-sn-glycero-3-phospho-L-serine + ethanolamine [RHEA:41604]
  1-hexadecanoyl-2-(4Z,7Z,10Z,13Z,16Z,19Z-docosahexaenoyl)-sn-glycero-3-phosphoethanolamine + L-serine = 1-hexadecanoyl-2-(4Z,7Z,10Z,13Z,16Z,19Z-docosahexaenoyl)-sn-glycero-3-phosphoserine + ethanolamine [RHEA:41488]
Member: L-serine-phosphatidylethanolamine phosphatidyltransferase (EC 2.7.8.29). Genes: PTDSS2 (A0A8C0QWW2)
  a 1,2-diacyl-sn-glycero-3-phosphoethanolamine + L-serine = a 1,2-diacyl-sn-glycero-3-phospho-L-serine + ethanolamine [RHEA:27606]
  1-octadecanoyl-2-(4Z,7Z,10Z,13Z,16Z,19Z-docosahexaenoyl)-sn-glycero-3-phosphoethanolamine + L-serine = 1-octadecanoyl-2-(4Z,7Z,10Z,13Z,16Z,19Z-docosahexaenoyl)-sn-glycero-3-phosphoserine + ethanolamine [RHEA:41492]
  1-(1Z-octadecenyl)-2-(4Z,7Z,10Z,13Z,16Z,19Z-docosahexaenoyl)-sn-glycero-3-phosphoethanolamine + L-serine = 1-(1Z-octadecenyl)-2-(4Z,7Z,10Z,13Z,16Z,19Z-docosahexaenoyl)-sn-glycero-3-phospho-L-serine + ethanolamine [RHEA:41496]
  1-(1Z-octadecenyl)-2-(9Z-octadecenoyl)-sn-glycero-3-phosphoethanolamine + L-serine = 1-(1Z-octadecenyl)-2-(9Z-octadecenoyl)-sn-glycero-3-phospho-L-serine + ethanolamine [RHEA:41600]
  1-octadecanoyl-2-(9Z-octadecenoyl)-sn-glycero-3-phosphoethanolamine + L-serine = 1-octadecanoyl-2-(9Z-octadecenoyl)-sn-glycero-3-phospho-L-serine + ethanolamine [RHEA:40795]
  1-hexadecanoyl-2-(4Z,7Z,10Z,13Z,16Z,19Z-docosahexaenoyl)-sn-glycero-3-phosphoethanolamine + L-serine = 1-hexadecanoyl-2-(4Z,7Z,10Z,13Z,16Z,19Z-docosahexaenoyl)-sn-glycero-3-phosphoserine + ethanolamine [RHEA:41488]
  1-octadecanoyl-2-(5Z,8Z,11Z,14Z)-eicosatetraenoyl-sn-glycero-3-phosphoethanolamine + L-serine = 1-octadecanoyl-2-(5Z,8Z,11Z,14Z)-eicosatetraenoyl-sn-glycero-3-phosphoserine + ethanolamine [RHEA:41500]
  1-(1Z-octadecenyl)-2-(5Z,8Z,11Z,14Z- eicosatetraenoyl)-sn-glycero-3-phosphoethanolamine + L-serine = 1-(1Z-octadecenyl)-2-(5Z,8Z,11Z,14Z-eicosatetraenoyl)-sn-glycero-3-phospho-L-serine + ethanolamine [RHEA:41604]
  1-hexadecanoyl-2-(9Z-octadecenoyl)-sn-glycero-3-phosphoethanolamine + L-serine = 1-hexadecanoyl-2-(9Z-octadecenoyl)-sn-glycero-3-phospho-L-serine + ethanolamine [RHEA:41484]
Member: L-serine-phosphatidylethanolamine phosphatidyltransferase (EC 2.7.8.29). Genes: PTDSS2 (A0A8C0K1U7)
  a 1,2-diacyl-sn-glycero-3-phosphoethanolamine + L-serine = a 1,2-diacyl-sn-glycero-3-phospho-L-serine + ethanolamine [RHEA:27606]
  1-octadecanoyl-2-(5Z,8Z,11Z,14Z)-eicosatetraenoyl-sn-glycero-3-phosphoethanolamine + L-serine = 1-octadecanoyl-2-(5Z,8Z,11Z,14Z)-eicosatetraenoyl-sn-glycero-3-phosphoserine + ethanolamine [RHEA:41500]
  1-hexadecanoyl-2-(9Z-octadecenoyl)-sn-glycero-3-phosphoethanolamine + L-serine = 1-hexadecanoyl-2-(9Z-octadecenoyl)-sn-glycero-3-phospho-L-serine + ethanolamine [RHEA:41484]
  1-(1Z-octadecenyl)-2-(9Z-octadecenoyl)-sn-glycero-3-phosphoethanolamine + L-serine = 1-(1Z-octadecenyl)-2-(9Z-octadecenoyl)-sn-glycero-3-phospho-L-serine + ethanolamine [RHEA:41600]
  1-octadecanoyl-2-(9Z-octadecenoyl)-sn-glycero-3-phosphoethanolamine + L-serine = 1-octadecanoyl-2-(9Z-octadecenoyl)-sn-glycero-3-phospho-L-serine + ethanolamine [RHEA:40795]
  1-hexadecanoyl-2-(4Z,7Z,10Z,13Z,16Z,19Z-docosahexaenoyl)-sn-glycero-3-phosphoethanolamine + L-serine = 1-hexadecanoyl-2-(4Z,7Z,10Z,13Z,16Z,19Z-docosahexaenoyl)-sn-glycero-3-phosphoserine + ethanolamine [RHEA:41488]
  1-(1Z-octadecenyl)-2-(4Z,7Z,10Z,13Z,16Z,19Z-docosahexaenoyl)-sn-glycero-3-phosphoethanolamine + L-serine = 1-(1Z-octadecenyl)-2-(4Z,7Z,10Z,13Z,16Z,19Z-docosahexaenoyl)-sn-glycero-3-phospho-L-serine + ethanolamine [RHEA:41496]
  1-(1Z-octadecenyl)-2-(5Z,8Z,11Z,14Z- eicosatetraenoyl)-sn-glycero-3-phosphoethanolamine + L-serine = 1-(1Z-octadecenyl)-2-(5Z,8Z,11Z,14Z-eicosatetraenoyl)-sn-glycero-3-phospho-L-serine + ethanolamine [RHEA:41604]
  1-octadecanoyl-2-(4Z,7Z,10Z,13Z,16Z,19Z-docosahexaenoyl)-sn-glycero-3-phosphoethanolamine + L-serine = 1-octadecanoyl-2-(4Z,7Z,10Z,13Z,16Z,19Z-docosahexaenoyl)-sn-glycero-3-phosphoserine + ethanolamine [RHEA:41492]
Member: L-serine-phosphatidylethanolamine phosphatidyltransferase (EC 2.7.8.29). Genes: PTDSS1 (A0A8C0QYE5)
  a 1,2-diacyl-sn-glycero-3-phosphoethanolamine + L-serine = a 1,2-diacyl-sn-glycero-3-phospho-L-serine + ethanolamine [RHEA:27606]
  a 1,2-diacyl-sn-glycero-3-phosphocholine + L-serine = a 1,2-diacyl-sn-glycero-3-phospho-L-serine + choline [RHEA:45088]
